Histidine metabolism - Phyllostomus hastatus (greater spear-nosed bat)
KEGG pathway phas00340
Organism: Phyllostomus hastatus (greater spear-nosed bat) (Eukaryotes > Animals > Mammals > Chiroptera)
Derived from the reference map by orthology, which does not show that the pathway is active here.
Class: Metabolism > Amino acid metabolism

Histidine degradation, histidine => N-formiminoglutamate => glutamate (module M00045, complete in this genome):
Step 1: L-Histidine => Urocanate. L-Histidine <=> Urocanate + Ammonia (R01168, EC 4.3.1.3). Catalysed by histidine ammonia-lyase: HAL (123810642).
Step 2: Urocanate => 4-Imidazolone-5-propanoate. 4-Imidazolone-5-propanoate <=> Urocanate + H2O (R02914, EC 4.2.1.49). Catalysed by urocanate hydratase: UROC1 (123825944).
Step 3: 4-Imidazolone-5-propanoate => N-Formimino-L-glutamate. 4-Imidazolone-5-propanoate + H2O <=> N-Formimino-L-glutamate (R02288, EC 3.5.2.7). Catalysed by imidazolonepropionase: AMDHD1 (123810690).
Step 4: N-Formimino-L-glutamate => N-Formyl-L-glutamate. Reaction R02286. No gene is listed for this step.
Step 5: N-Formyl-L-glutamate => L-Glutamate. Reaction R00525. No gene is listed for this step.
* Alternative to steps 4-5: N-Formimino-L-glutamate <=> L-Glutamate. 5-Formiminotetrahydrofolate + L-Glutamate <=> Tetrahydrofolate + N-Formimino-L-glutamate (R02287, EC 2.1.2.5). Catalysed by glutamate formiminotransferase / formiminotetrahydrofolate cyclodeaminase: FTCD (123828017).

Further reactions:
* N(pi)-Methyl-L-histidine => beta-Alanyl-N(pi)-methyl-L-histidine. ATP + N(pi)-Methyl-L-histidine + beta-Alanine <=> ADP + Orthophosphate + beta-Alanyl-N(pi)-methyl-L-histidine (R03286, EC 6.3.2.11). Catalysed by carnosine synthase: CARNS1 (123829616).
* beta-Alanyl-N(pi)-methyl-L-histidine => N(pi)-Methyl-L-histidine. beta-Alanyl-N(pi)-methyl-L-histidine + H2O <=> beta-Alanine + N(pi)-Methyl-L-histidine (R03288, EC 3.4.13.20). Catalysed by beta-Ala-His dipeptidase: CNDP1 (123826383).
* Imidazole-4-acetaldehyde => Imidazole-4-acetate. Imidazole-4-acetaldehyde + NAD+ + H2O <=> Imidazole-4-acetate + NADH + H+ (R04065, EC 1.2.1.3). Catalysed by aldehyde dehydrogenase (NAD+): ALDH3A2 (123809432), ALDH1B1 (123820183), ALDH2 (123821854), ALDH16A1 (123830302); aldehyde dehydrogenase family 9 member A1: ALDH9A1 (123818508); aldehyde dehydrogenase family 7 member A1: ALDH7A1 (123818123).
* N-Formyl-L-aspartate => L-Aspartate. N-Formyl-L-aspartate + H2O <=> Formate + L-Aspartate (R00526, EC 3.5.1.15). Catalysed by aspartoacylase: ASPA (123809444).
* L-Histidine => Carnosine. ATP + L-Histidine + beta-Alanine <=> ADP + Orthophosphate + Carnosine (R01164, EC 6.3.2.11). Catalysed by carnosine synthase: CARNS1.
* Carnosine => L-Histidine. Carnosine + H2O <=> beta-Alanine + L-Histidine (R01166, EC 3.4.13.18, 3.4.13.20). Catalysed by beta-Ala-His dipeptidase: CNDP1; cytosolic nonspecific dipeptidase: CNDP2 (123826394).
* L-Histidine => Histamine. L-Histidine <=> Histamine + CO2 (R01167, EC 4.1.1.22). Catalysed by histidine decarboxylase: HDC (123808492).
* Histamine => Imidazole-4-acetaldehyde. Histamine + Oxygen + H2O <=> Imidazole-4-acetaldehyde + Ammonia + Hydrogen peroxide (R02150, EC 1.4.3.22). Catalysed by diamine oxidase: AOC1 (123817970).
* Histamine => N-Methylhistamine. S-Adenosyl-L-methionine + Histamine <=> S-Adenosyl-L-homocysteine + N-Methylhistamine (R02155, EC 2.1.1.8). Catalysed by histamine N-methyltransferase: HNMT (123832492).
* N-Methylhistamine => Methylimidazole acetaldehyde. N-Methylhistamine + H2O + Oxygen <=> Methylimidazole acetaldehyde + Ammonia + Hydrogen peroxide (R04674, EC 1.4.3.22, 1.4.3.4). Catalysed by monoamine oxidase: MAOA (123832721), MAOB (123832792); diamine oxidase: AOC1.
* Methylimidazole acetaldehyde => Methylimidazoleacetic acid. Methylimidazole acetaldehyde + NAD+ + H2O <=> Methylimidazoleacetic acid + NADH + H+ (R04996, EC 1.2.1.5). Catalysed by aldehyde dehydrogenase (NAD(P)+): ALDH3A1 (123809314), 123829373, ALDH3B1 (123829374).
* Carnosine => beta-Alanyl-N(pi)-methyl-L-histidine. S-Adenosyl-L-methionine + Carnosine <=> S-Adenosyl-L-homocysteine + beta-Alanyl-N(pi)-methyl-L-histidine (R02144, EC 2.1.1.22). Catalysed by carnosine N-methyltransferase: CARNMT1 (123819744).

Modules complete in this genome:
* Histidine degradation, histidine => N-formiminoglutamate => glutamate (M00045)
